A KEGG organism pathway
Organism: Lutra lutra (Eurasian river otter) (Eukaryotes > Animals > Mammals > Carnivora)
Derived from the reference map by orthology, which does not show that the pathway is active here.

## Reaction sequence 1
1) (6Z,9Z,12Z,15Z,18Z,21Z)-Tetracosahexaenoyl-CoA => (2E,6Z,9Z,12Z,15Z,18Z,21Z)-Tetracosaheptaenoyl-CoA. (6Z,9Z,12Z,15Z,18Z,21Z)-Tetracosahexaenoyl-CoA + Oxygen <=> (2E,6Z,9Z,12Z,15Z,18Z,21Z)-Tetracosaheptaenoyl-CoA + Hydrogen peroxide (R07934, EC 1.3.3.6). Catalysed by acyl-CoA oxidase: ACOX1 (125086641), ACOX3 (125093501).
2) (2E,6Z,9Z,12Z,15Z,18Z,21Z)-Tetracosaheptaenoyl-CoA => (3R,6Z,9Z,12Z,15Z,18Z,21Z)-3-Hydroxytetracosahexaenoyl-CoA. (3R,6Z,9Z,12Z,15Z,18Z,21Z)-3-Hydroxytetracosahexaenoyl-CoA <=> (2E,6Z,9Z,12Z,15Z,18Z,21Z)-Tetracosaheptaenoyl-CoA + H2O (R07935, EC 4.2.1.119). Catalysed by (3R)-3-hydroxyacyl-CoA dehydrogenase / 3a,7a,12a-trihydroxy-5b-cholest-24-enoyl-CoA hydratase / enoyl-CoA hydratase 2: HSD17B4 (125100000).
3) (3R,6Z,9Z,12Z,15Z,18Z,21Z)-3-Hydroxytetracosahexaenoyl-CoA => (6Z,9Z,12Z,15Z,18Z,21Z)-3-Oxotetracosahexaenoyl-CoA. (3R,6Z,9Z,12Z,15Z,18Z,21Z)-3-Hydroxytetracosahexaenoyl-CoA + NAD+ <=> (6Z,9Z,12Z,15Z,18Z,21Z)-3-Oxotetracosahexaenoyl-CoA + NADH + H+ (R07936, EC 1.1.1.-). Catalysed by (3R)-3-hydroxyacyl-CoA dehydrogenase / 3a,7a,12a-trihydroxy-5b-cholest-24-enoyl-CoA hydratase / enoyl-CoA hydratase 2: HSD17B4.
4) (6Z,9Z,12Z,15Z,18Z,21Z)-3-Oxotetracosahexaenoyl-CoA => (4Z,7Z,10Z,13Z,16Z,19Z)-Docosahexaenoyl-CoA. (4Z,7Z,10Z,13Z,16Z,19Z)-Docosahexaenoyl-CoA + Acetyl-CoA <=> CoA + (6Z,9Z,12Z,15Z,18Z,21Z)-3-Oxotetracosahexaenoyl-CoA (R07937, EC 2.3.1.16, 2.3.1.176). Catalysed by acetyl-CoA acyltransferase 1: ACAA1 (125106501); sterol carrier protein 2: SCP2 (125097930).
5) New starting compound: (6Z,9Z,12Z,15Z,18Z)-Tetracosapentaenoyl-CoA => (2E,6Z,9Z,12Z,15Z,18Z)-Tetracosahexaenoyl-CoA. (6Z,9Z,12Z,15Z,18Z)-Tetracosapentaenoyl-CoA + Oxygen <=> (2E,6Z,9Z,12Z,15Z,18Z)-Tetracosahexaenoyl-CoA + Hydrogen peroxide (R07950, EC 1.3.3.6). Catalysed by acyl-CoA oxidase: ACOX1, ACOX3.
6) (2E,6Z,9Z,12Z,15Z,18Z)-Tetracosahexaenoyl-CoA => (3R,6Z,9Z,12Z,15Z,18Z)-3-Hydroxytetracosapentaenoyl-CoA. (3R,6Z,9Z,12Z,15Z,18Z)-3-Hydroxytetracosapentaenoyl-CoA <=> (2E,6Z,9Z,12Z,15Z,18Z)-Tetracosahexaenoyl-CoA + H2O (R07951, EC 4.2.1.119). Catalysed by (3R)-3-hydroxyacyl-CoA dehydrogenase / 3a,7a,12a-trihydroxy-5b-cholest-24-enoyl-CoA hydratase / enoyl-CoA hydratase 2: HSD17B4.
7) (3R,6Z,9Z,12Z,15Z,18Z)-3-Hydroxytetracosapentaenoyl-CoA => (6Z,9Z,12Z,15Z,18Z)-3-Oxotetracosapentaenoyl-CoA. (3R,6Z,9Z,12Z,15Z,18Z)-3-Hydroxytetracosapentaenoyl-CoA + NAD+ <=> (6Z,9Z,12Z,15Z,18Z)-3-Oxotetracosapentaenoyl-CoA + NADH + H+ (R07952, EC 1.1.1.-). Catalysed by (3R)-3-hydroxyacyl-CoA dehydrogenase / 3a,7a,12a-trihydroxy-5b-cholest-24-enoyl-CoA hydratase / enoyl-CoA hydratase 2: HSD17B4.
8) (6Z,9Z,12Z,15Z,18Z)-3-Oxotetracosapentaenoyl-CoA => (4Z,7Z,10Z,13Z,16Z)-Docosapentaenoyl-CoA. (4Z,7Z,10Z,13Z,16Z)-Docosapentaenoyl-CoA + Acetyl-CoA <=> CoA + (6Z,9Z,12Z,15Z,18Z)-3-Oxotetracosapentaenoyl-CoA (R07953, EC 2.3.1.16, 2.3.1.176). Catalysed by acetyl-CoA acyltransferase 1: ACAA1; sterol carrier protein 2: SCP2.

## Further reactions
* Palmitoyl-CoA => Hexadecanoic acid. Palmitoyl-CoA + H2O <=> CoA + Hexadecanoic acid (R01274, EC 3.1.2.2). Catalysed by acyl-coenzyme A thioesterase 7: 125083067, ACOT7 (125097443).
* Palmitoyl-CoA => 3-Oxostearoyl-CoA + CO2 + CoA. Malonyl-CoA + Palmitoyl-CoA <=> 3-Oxostearoyl-CoA + CoA + CO2 (R07758, EC 2.3.1.199). Catalysed by elongation of very long chain fatty acids protein 6: ELOVL6 (125093284).
* 3-Hydroxyoctadecanoyl-CoA => (2E)-Octadecenoyl-CoA. 3-Hydroxyoctadecanoyl-CoA <=> (2E)-Octadecenoyl-CoA + H2O (R07760, EC 4.2.1.134). Catalysed by very-long-chain (3R)-3-hydroxyacyl-CoA dehydratase: HACD4 (125083788), HACD2 (125103278), HACD3 (125104081), HACD1 (125106448).
* NADPH + H+ + (2E)-Octadecenoyl-CoA => Stearoyl-CoA. (2E)-Octadecenoyl-CoA + NADPH + H+ <=> Stearoyl-CoA + NADP+ (R07761, EC 1.3.1.93). Catalysed by very-long-chain enoyl-CoA reductase: TECR (125083500).
* Stearoyl-CoA => Oleoyl-CoA. Stearoyl-CoA + 2 Ferrocytochrome b5 + Oxygen + 2 H+ <=> Oleoyl-CoA + 2 Ferricytochrome b5 + 2 H2O (R02222, EC 1.14.19.1). Catalysed by stearoyl-CoA desaturase (Delta-9 desaturase): SCD (125085172), SCD5 (125094210).
* Oleoyl-CoA => (9Z)-Octadecenoic acid. Oleoyl-CoA + H2O <=> CoA + (9Z)-Octadecenoic acid (R08176, EC 3.1.2.2). Catalysed by acyl-coenzyme A thioesterase 7: 125083067, ACOT7.
* Linoleoyl-CoA => gamma-Linolenoyl-CoA. Linoleoyl-CoA + 2 Ferrocytochrome b5 + Oxygen + 2 H+ <=> gamma-Linolenoyl-CoA + 2 Ferricytochrome b5 + 2 H2O (R03814, EC 1.14.19.3). Catalysed by acyl-CoA 6-desaturase (Delta-6 desaturase): FADS2 (125078518).
* gamma-Linolenoyl-CoA => (6Z,9Z,12Z)-Octadecatrienoic acid. gamma-Linolenoyl-CoA + H2O <=> CoA + (6Z,9Z,12Z)-Octadecatrienoic acid (R08181, EC 3.1.2.2). Catalysed by acyl-coenzyme A thioesterase 7: 125083067, ACOT7.
* Linoleoyl-CoA => Linoleate. Linoleoyl-CoA + H2O <=> CoA + Linoleate (R08177, EC 3.1.2.2). Catalysed by acyl-coenzyme A thioesterase 7: 125083067, ACOT7.
* (9Z,12Z,15Z)-Octadecatrienoyl-CoA => (6Z,9Z,12Z,15Z)-Octadecatetraenoyl-CoA. (9Z,12Z,15Z)-Octadecatrienoyl-CoA + 2 Ferrocytochrome b5 + Oxygen + 2 H+ <=> (6Z,9Z,12Z,15Z)-Octadecatetraenoyl-CoA + 2 Ferricytochrome b5 + 2 H2O (R07933, EC 1.14.19.3). Catalysed by acyl-CoA 6-desaturase (Delta-6 desaturase): FADS2.
* (9Z,12Z,15Z)-Octadecatrienoyl-CoA => (9Z,12Z,15Z)-Octadecatrienoic acid. (9Z,12Z,15Z)-Octadecatrienoyl-CoA + H2O <=> CoA + (9Z,12Z,15Z)-Octadecatrienoic acid (R08178, EC 3.1.2.2). Catalysed by acyl-coenzyme A thioesterase 7: 125083067, ACOT7.
* Oleoyl-CoA => (6Z,9Z)-Octadecadienoyl-CoA. Oleoyl-CoA + 2 Ferrocytochrome b5 + Oxygen + 2 H+ <=> (6Z,9Z)-Octadecadienoyl-CoA + 2 Ferricytochrome b5 + 2 H2O (R12167, EC 1.14.19.3). Catalysed by acyl-CoA 6-desaturase (Delta-6 desaturase): FADS2.
* Stearoyl-CoA => Octadecanoic acid. Stearoyl-CoA + H2O <=> CoA + Octadecanoic acid (R08174, EC 3.1.2.2). Catalysed by acyl-coenzyme A thioesterase 7: 125083067, ACOT7.
* (9Z,12Z,15Z,18Z,21Z)-Tetracosapentaenoyl-CoA => (6Z,9Z,12Z,15Z,18Z,21Z)-Tetracosahexaenoyl-CoA. (9Z,12Z,15Z,18Z,21Z)-Tetracosapentaenoyl-CoA + 2 Ferrocytochrome b5 + Oxygen + 2 H+ <=> (6Z,9Z,12Z,15Z,18Z,21Z)-Tetracosahexaenoyl-CoA + 2 Ferricytochrome b5 + 2 H2O (R11110, EC 1.14.19.3). Catalysed by acyl-CoA 6-desaturase (Delta-6 desaturase): FADS2.
* (9Z,12Z,15Z,18Z)-Tetracosatetraenoyl-CoA => (6Z,9Z,12Z,15Z,18Z)-Tetracosapentaenoyl-CoA. (9Z,12Z,15Z,18Z)-Tetracosatetraenoyl-CoA + 2 Ferrocytochrome b5 + Oxygen + 2 H+ <=> (6Z,9Z,12Z,15Z,18Z)-Tetracosapentaenoyl-CoA + 2 Ferricytochrome b5 + 2 H2O (R11111, EC 1.14.19.3). Catalysed by acyl-CoA 6-desaturase (Delta-6 desaturase): FADS2.
* Icosenoyl-CoA => (8Z,11Z)-Icosadienoyl-CoA. Icosenoyl-CoA + 2 Ferrocytochrome b5 + Oxygen + 2 H+ <=> (8Z,11Z)-Icosadienoyl-CoA + 2 Ferricytochrome b5 + 2 H2O (R12168, EC 1.14.19.3). Catalysed by acyl-CoA 6-desaturase (Delta-6 desaturase): FADS2.
* (8Z,11Z)-Icosadienoyl-CoA => (5Z,8Z,11Z)-Icosatrienoyl-CoA. (8Z,11Z)-Icosadienoyl-CoA + 2 Ferrocytochrome b5 + Oxygen + 2 H+ <=> (5Z,8Z,11Z)-Icosatrienoyl-CoA + 2 Ferricytochrome b5 + 2 H2O (R12169, EC 1.14.19.44). Catalysed by acyl-CoA (8-3)-desaturase (Delta-5 desaturase): FADS1 (125078519).
* (11Z,14Z,17Z)-Icosatrienoyl-CoA => (8Z,11Z,14Z,17Z)-Icosatetraenoyl-CoA. (11Z,14Z,17Z)-Icosatrienoyl-CoA + 2 Ferrocytochrome b5 + Oxygen + 2 H+ <=> (8Z,11Z,14Z,17Z)-Icosatetraenoyl-CoA + 2 Ferricytochrome b5 + 2 H2O (R12170, EC 1.14.19.3). Catalysed by acyl-CoA 6-desaturase (Delta-6 desaturase): FADS2.
* (8Z,11Z,14Z,17Z)-Icosatetraenoyl-CoA => (5Z,8Z,11Z,14Z,17Z)-Icosapentaenoyl-CoA. (8Z,11Z,14Z,17Z)-Icosatetraenoyl-CoA + 2 Ferrocytochrome b5 + Oxygen + 2 H+ <=> (5Z,8Z,11Z,14Z,17Z)-Icosapentaenoyl-CoA + 2 Ferricytochrome b5 + 2 H2O (R11060, EC 1.14.19.44). Catalysed by acyl-CoA (8-3)-desaturase (Delta-5 desaturase): FADS1.
* (11Z,14Z)-Icosadienoyl-CoA => 8,11,14-Eicosatrienoyl-CoA. (11Z,14Z)-Icosadienoyl-CoA + 2 Ferrocytochrome b5 + Oxygen + 2 H+ <=> 8,11,14-Eicosatrienoyl-CoA + 2 Ferricytochrome b5 + 2 H2O (R12171, EC 1.14.19.3). Catalysed by acyl-CoA 6-desaturase (Delta-6 desaturase): FADS2.
* 8,11,14-Eicosatrienoyl-CoA => Arachidonyl-CoA. 8,11,14-Eicosatrienoyl-CoA + 2 Ferrocytochrome b5 + Oxygen + 2 H+ <=> Arachidonyl-CoA + 2 Ferricytochrome b5 + 2 H2O (R11059, EC 1.14.19.44). Catalysed by acyl-CoA (8-3)-desaturase (Delta-5 desaturase): FADS1.
* Palmitoyl-CoA => Sapienoyl-CoA. Palmitoyl-CoA + 2 Ferrocytochrome b5 + Oxygen + 2 H+ <=> Sapienoyl-CoA + 2 Ferricytochrome b5 + 2 H2O (R12172, EC 1.14.19.3). Catalysed by acyl-CoA 6-desaturase (Delta-6 desaturase): FADS2.
* Palmitoyl-CoA => Palmitoleoyl-CoA. Palmitoyl-CoA + 2 Ferrocytochrome b5 + Oxygen + 2 H+ <=> Palmitoleoyl-CoA + 2 Ferricytochrome b5 + 2 H2O (R12173, EC 1.14.19.1). Catalysed by stearoyl-CoA desaturase (Delta-9 desaturase): SCD, SCD5.

## Other genes on the map
* 125082990: acyl-coenzyme A amino acid N-acyltransferase 2-like [K00659; EC 2.3.1.65, 3.1.2.27, 3.1.2.2]
* 125083316: bile acid-CoA:amino acid N-acyltransferase-like isoform X1 [K00659; EC 2.3.1.65, 3.1.2.27, 3.1.2.2]
* ELOVL2 (125103144): elongation of very long chain fatty acids protein 2 [K10205; EC 2.3.1.199]
* ELOVL5 (125102103): elongation of very long chain fatty acids protein 5 [K10244; EC 2.3.1.199]
* ELOVL1 (125097972): elongation of very long chain fatty acids protein 1 isoform X1 [K10247; EC 2.3.1.199]
* ELOVL3 (125084496): elongation of very long chain fatty acids protein 3-like [K10248; EC 2.3.1.199]
* ELOVL4 (125102784): elongation of very long chain fatty acids protein 4 [K10249; EC 2.3.1.199]
* ELOVL7 (125100858): elongation of very long chain fatty acids protein 7 isoform X1 [K10250; EC 2.3.1.199]

The pathway described above: Biosynthesis of unsaturated fatty acids - Lutra lutra (Eurasian river otter)
KEGG pathway llv01040
Class: Metabolism > Lipid metabolism

## Modules complete in this genome
* beta-Oxidation, peroxisome, VLCFA (M00861)
